Ubiquinone biosynthesis in Helicobacter pylori 26695

Class: Cofactor biosynthesis. Proteins placed by automatic annotation (unreviewed entries).

Member: demethylmenaquinone methyltransferase (EC 2.1.1.163). Genes: menG (HP_1483, O26017)
  a 2-demethylmenaquinol + S-adenosyl-L-methionine = a menaquinol + S-adenosyl-L-homocysteine + H(+) [RHEA:42640]
